A KEGG organism pathway
Organism: Octadecabacter antarcticus (Prokaryotes > Bacteria > Alphaproteobacteria > Octadecabacter)
Genes are placed on KEGG's reference pathway by orthology. The organism may not use every step.

## Reactions
  UDP-N-acetyl-alpha-D-glucosamine => UDP-N-acetyl-3-(1-carboxyvinyl)-D-glucosamine. Phosphoenolpyruvate + UDP-N-acetyl-alpha-D-glucosamine <=> UDP-N-acetyl-3-(1-carboxyvinyl)-D-glucosamine + Orthophosphate (R00660, EC 2.5.1.7). Catalysed by UDP-N-acetylglucosamine 1-carboxyvinyltransferase: murA (OAN307_c29160).
  UDP-N-acetyl-3-(1-carboxyvinyl)-D-glucosamine => UDP-N-acetylmuramate. UDP-N-acetylmuramate + NAD+ <=> UDP-N-acetyl-3-(1-carboxyvinyl)-D-glucosamine + NADH + H+ (R03191, EC 1.3.1.98). Catalysed by UDP-N-acetylmuramate dehydrogenase: murB (OAN307_c12030).
  UDP-N-acetylmuramate => UDP-N-acetylmuramoyl-L-alanine. ATP + UDP-N-acetylmuramate + L-Alanine <=> ADP + Orthophosphate + UDP-N-acetylmuramoyl-L-alanine (R03193, EC 6.3.2.8). Catalysed by UDP-N-acetylmuramate--alanine ligase: murC (OAN307_c11990).
  UDP-N-acetylmuramoyl-L-alanine => UDP-N-acetylmuramoyl-L-alanyl-D-glutamate. ATP + UDP-N-acetylmuramoyl-L-alanine + D-Glutamate <=> ADP + Orthophosphate + UDP-N-acetylmuramoyl-L-alanyl-D-glutamate (R02783, EC 6.3.2.9). Catalysed by UDP-N-acetylmuramoylalanine--D-glutamate ligase: murD (OAN307_c11940).
  UDP-N-acetylmuramoyl-L-alanyl-gamma-D-glutamyl-L-lysine + D-Alanyl-D-alanine => UDPMurNAc(oyl-L-Ala-D-gamma-Glu-L-Lys-D-Ala-D-Ala). ATP + UDP-N-acetylmuramoyl-L-alanyl-gamma-D-glutamyl-L-lysine + D-Alanyl-D-alanine <=> ADP + Orthophosphate + UDPMurNAc(oyl-L-Ala-D-gamma-Glu-L-Lys-D-Ala-D-Ala) (R04573, EC 6.3.2.10). Catalysed by UDP-N-acetylmuramoyl-tripeptide--D-alanyl-D-alanine ligase: OAN307_c11890.
  UDPMurNAc(oyl-L-Ala-D-gamma-Glu-L-Lys-D-Ala-D-Ala) + di-trans,poly-cis-Undecaprenyl phosphate => MurAc(oyl-L-Ala-D-gamma-Glu-L-Lys-D-Ala-D-Ala)-diphospho-undecaprenol. UDPMurNAc(oyl-L-Ala-D-gamma-Glu-L-Lys-D-Ala-D-Ala) + di-trans,poly-cis-Undecaprenyl phosphate <=> UMP + MurAc(oyl-L-Ala-D-gamma-Glu-L-Lys-D-Ala-D-Ala)-diphospho-undecaprenol (R05629, EC 2.7.8.13). Catalysed by phospho-N-acetylmuramoyl-pentapeptide-transferase: mraY (OAN307_c11900).
  MurAc(oyl-L-Ala-D-gamma-Glu-L-Lys-D-Ala-D-Ala)-diphospho-undecaprenol => Undecaprenyl-diphospho-N-acetylmuramoyl-(N-acetylglucosamine)-L-alanyl-gamma-D-glutamyl-L-lysyl-D-alanyl-D-alanine. MurAc(oyl-L-Ala-D-gamma-Glu-L-Lys-D-Ala-D-Ala)-diphospho-undecaprenol + UDP-N-acetyl-alpha-D-glucosamine <=> Undecaprenyl-diphospho-N-acetylmuramoyl-(N-acetylglucosamine)-L-alanyl-gamma-D-glutamyl-L-lysyl-D-alanyl-D-alanine + UDP (R05662, EC 2.4.1.227). Catalysed by UDP-N-acetylglucosamine--N-acetylmuramyl-(pentapeptide) pyrophosphoryl-undecaprenol N-acetylglucosamine transferase: murG (OAN307_c11980).
  UDP-N-acetylmuramoyl-L-alanyl-D-glutamate => UDP-N-acetylmuramoyl-L-alanyl-gamma-D-glutamyl-meso-2,6-diaminopimelate. ATP + UDP-N-acetylmuramoyl-L-alanyl-D-glutamate + meso-2,6-Diaminoheptanedioate <=> ADP + Orthophosphate + UDP-N-acetylmuramoyl-L-alanyl-gamma-D-glutamyl-meso-2,6-diaminopimelate (R02788, EC 6.3.2.13). Catalysed by UDP-N-acetylmuramoyl-L-alanyl-D-glutamate--2,6-diaminopimelate ligase: murE (OAN307_c11880).
  UDP-N-acetylmuramoyl-L-alanyl-gamma-D-glutamyl-meso-2,6-diaminopimelate + D-Alanyl-D-alanine => UDP-N-acetylmuramoyl-L-alanyl-D-glutamyl-6-carboxy-L-lysyl-D-alanyl-D-alanine. ATP + UDP-N-acetylmuramoyl-L-alanyl-gamma-D-glutamyl-meso-2,6-diaminopimelate + D-Alanyl-D-alanine <=> ADP + Orthophosphate + UDP-N-acetylmuramoyl-L-alanyl-D-glutamyl-6-carboxy-L-lysyl-D-alanyl-D-alanine (R04617, EC 6.3.2.10). Catalysed by UDP-N-acetylmuramoyl-tripeptide--D-alanyl-D-alanine ligase: OAN307_c11890.
  UDP-N-acetylmuramoyl-L-alanyl-D-glutamyl-6-carboxy-L-lysyl-D-alanyl-D-alanine + di-trans,poly-cis-Undecaprenyl phosphate => Undecaprenyl-diphospho-N-acetylmuramoyl-L-alanyl-D-glutamyl-meso-2,6-diaminopimeloyl-D-alanyl-D-alanine. UDP-N-acetylmuramoyl-L-alanyl-D-glutamyl-6-carboxy-L-lysyl-D-alanyl-D-alanine + di-trans,poly-cis-Undecaprenyl phosphate <=> UMP + Undecaprenyl-diphospho-N-acetylmuramoyl-L-alanyl-D-glutamyl-meso-2,6-diaminopimeloyl-D-alanyl-D-alanine (R05630, EC 2.7.8.13). Catalysed by phospho-N-acetylmuramoyl-pentapeptide-transferase: mraY.
  Undecaprenyl-diphospho-N-acetylmuramoyl-L-alanyl-D-glutamyl-meso-2,6-diaminopimeloyl-D-alanyl-D-alanine => Undecaprenyl-diphospho-N-acetylmuramoyl-(N-acetylglucosamine)-L-alanyl-D-glutamyl-meso-2,6-diaminopimeloyl-D-alanyl-D-alanine. Undecaprenyl-diphospho-N-acetylmuramoyl-L-alanyl-D-glutamyl-meso-2,6-diaminopimeloyl-D-alanyl-D-alanine + UDP-N-acetyl-alpha-D-glucosamine <=> Undecaprenyl-diphospho-N-acetylmuramoyl-(N-acetylglucosamine)-L-alanyl-D-glutamyl-meso-2,6-diaminopimeloyl-D-alanyl-D-alanine + UDP (R05032, EC 2.4.1.227). Catalysed by UDP-N-acetylglucosamine--N-acetylmuramyl-(pentapeptide) pyrophosphoryl-undecaprenol N-acetylglucosamine transferase: murG.
  UDP-N-acetyl-3-(1-carboxyvinyl)-D-glucosamine => UDP-N-acetylmuramate. UDP-N-acetylmuramate + NADP+ <=> UDP-N-acetyl-3-(1-carboxyvinyl)-D-glucosamine + NADPH + H+ (R03192, EC 1.3.1.98). Catalysed by UDP-N-acetylmuramate dehydrogenase: murB.
  D-Alanine <=> D-Alanyl-D-alanine. ATP + 2 D-Alanine <=> ADP + Orthophosphate + D-Alanyl-D-alanine (R01150, EC 6.3.2.4). Catalysed by D-alanine-D-alanine ligase: ddl (OAN307_c12040).
  trans,trans-Farnesyl diphosphate => di-trans,poly-cis-Undecaprenyl diphosphate. trans,trans-Farnesyl diphosphate + 8 Isopentenyl diphosphate <=> di-trans,poly-cis-Undecaprenyl diphosphate + 8 Diphosphate (R06447, EC 2.5.1.31). Catalysed by undecaprenyl diphosphate synthase: uppS (OAN307_c23700).
  di-trans,poly-cis-Undecaprenyl diphosphate => di-trans,poly-cis-Undecaprenyl phosphate. di-trans,poly-cis-Undecaprenyl diphosphate + H2O <=> di-trans,poly-cis-Undecaprenyl phosphate + Orthophosphate (R05627, EC 3.6.1.27). Catalysed by undecaprenyl-diphosphatase: uppP (OAN307_c45610).

## Other genes on the map
  mtgA (OAN307_c45650): monofunctional biosynthetic peptidoglycan transglycosylase MtgA [K03814; EC 2.4.99.28]
  mrcA (OAN307_c28720): penicillin-binding protein 1A [K05366; EC 2.4.99.28, 3.4.16.4]
  mrdA (OAN307_c08150): penicillin-binding protein 2 [K05515; EC 3.4.16.4]
  ftsI (OAN307_c11870): putative peptidoglycan synthetase FtsI [K03587; EC 3.4.16.4]
  dacC1 (OAN307_c35560): D-alanyl-D-alanine carboxypeptidase DacC [K07258; EC 3.4.16.4]
  OAN307_c40310: putative D-Ala-D-Ala carboxypeptidase [K07259; EC 3.4.16.4, 3.4.21.-]

This pathway is Peptidoglycan biosynthesis - Octadecabacter antarcticus.
KEGG pathway oat00550
Class: Metabolism > Glycan biosynthesis and metabolism

Peptidoglycan is a macromolecule made of long aminosugar strands cross-linked by short peptides. It forms the cell wall in bacteria surrounding the cytoplasmic membrane. The glycan strands are typically comprised of repeating N-acetylglucosamine (GlcNAc) and N-acetylmuramic acid (MurNAc) disaccharides. Each MurNAc is linked to a peptide of three to five amino acid residues. Disaccharide subunits are first assembled on the cytoplasmic side of the bacterial membrane on a polyisoprenoid anchor (lipid I and II). Polymerization of disaccharide subunits by transglycosylases and cross-linking of glycan strands by transpeptidases occur on the other side of the membrane. Bacterial cell wall biosynthesis inhibitors form a major class of antibiotics.
